L-isoleucine biosynthesis in Nocardia fluminea

Class: Amino-acid biosynthesis. Proteins placed by automatic annotation (unreviewed entries).

Sub-pathway: 2-oxobutanoate from L-threonine
Step 1 of 1: threonine ammonia-lyase (EC 4.3.1.19). Genes: ATK86_1262 (A0A2N3WZC0)
  L-threonine = 2-oxobutanoate + NH4(+) [RHEA:22108]

Sub-pathway: L-isoleucine from 2-oxobutanoate
Step 1 of 4: acetolactate synthase (EC 2.2.1.6). Genes: ATK86_3206 (A0A2N3VB16), ATK86_4813 (A0A2N3VFH7), ATK86_4812 (A0A2N3VFI1), ATK86_6667 (A0A2N3VKN8)
  2 pyruvate + H(+) = (2S)-2-acetolactate + CO2 [RHEA:25249]
Step 2 of 4: ketol-acid reductoisomerase (NADP(+)) (EC 1.1.1.86); ketol-acid reductoisomerase [NAD(P)(+)] (EC 1.1.1.383). Genes: ilvC (ATK86_4814, A0A2N3VFH1)
  (2R)-2,3-dihydroxy-3-methylbutanoate + NADP(+) = (2S)-2-acetolactate + NADPH + H(+) [RHEA:22068]
  (2R,3R)-2,3-dihydroxy-3-methylpentanoate + NADP(+) = (S)-2-ethyl-2-hydroxy-3-oxobutanoate + NADPH + H(+) [RHEA:13493]
Step 3 of 4: dihydroxy-acid dehydratase (EC 4.2.1.9). Genes: ilvD (ATK86_4810, A0A2N3VFL6), ilvD (ATK86_6782, A0A2N3VL09)
  (2R,3R)-2,3-dihydroxy-3-methylpentanoate = (S)-3-methyl-2-oxopentanoate + H2O [RHEA:27694]
  (2R)-2,3-dihydroxy-3-methylbutanoate = 3-methyl-2-oxobutanoate + H2O [RHEA:24809]
Step 4 of 4: branched-chain-amino-acid transaminase (EC 2.6.1.42). Genes: ATK86_1392 (A0A2N3WZR8)
  L-valine + 2-oxoglutarate = 3-methyl-2-oxobutanoate + L-glutamate [RHEA:24813]
  L-isoleucine + 2-oxoglutarate = (S)-3-methyl-2-oxopentanoate + L-glutamate [RHEA:24801]
  L-leucine + 2-oxoglutarate = 4-methyl-2-oxopentanoate + L-glutamate [RHEA:18321]
